A KEGG organism pathway
Organism: Leuconostoc mesenteroides subsp. mesenteroides ATCC 8293 (Prokaryotes > Bacteria > Bacilli > Leuconostoc)
The steps and any description are KEGG's general ones. This genome's genes are matched to them by orthology.

Reaction sequence 1
Step 1: L-Serine => O-Acetyl-L-serine. L-Serine + Acetyl-CoA <=> O-Acetyl-L-serine + CoA (R00586, EC 2.3.1.30). Catalysed by serine O-acetyltransferase: LEUM_0840, LEUM_1289.
Step 2: O-Acetyl-L-serine + Hydrogen sulfide => L-Cysteine. O-Acetyl-L-serine + Hydrogen sulfide <=> L-Cysteine + Acetate (R00897, EC 2.5.1.47). Catalysed by cysteine synthase: LEUM_1287.

Further reactions
- 3'-Phosphoadenylyl sulfate => Adenylyl sulfate. 3'-Phosphoadenylyl sulfate + H2O <=> Adenylyl sulfate + Orthophosphate (R00508, EC 3.1.3.7). Catalysed by bifunctional oligoribonuclease and PAP phosphatase NrnA: LEUM_1585.
- O-Succinyl-L-homoserine + Hydrogen sulfide => Succinate + L-Homocysteine. O-Succinyl-L-homoserine + Hydrogen sulfide <=> L-Homocysteine + Succinate (R01288, EC 2.5.1.48). Catalysed by cystathionine gamma-synthase: LEUM_1805, LEUM_1237.
- L-Homoserine => O-Succinyl-L-homoserine. Succinyl-CoA + L-Homoserine <=> CoA + O-Succinyl-L-homoserine (R01777, EC 2.3.1.46). Catalysed by homoserine O-succinyltransferase/O-acetyltransferase: LEUM_1806.

Other genes on the map
- LEUM_1151: ABC-type nitrate/sulfonate/bicarbonate transport systems, periplasmic component [K15553]
- LEUM_1153: ABC-type nitrate/sulfonate/bicarbonate transport system, permease component [K15554]
- LEUM_1152: ABC-type nitrate/sulfonate/bicarbonate transport system, ATPase component [K15555; EC 7.6.2.14]

Compounds on the reference map, across all species
Acetate; Succinate; 3'-Phosphoadenylyl sulfate; Adenosine 3',5'-bisphosphate; Sulfate; L-Serine; Acetaldehyde; Sulfur; Sulfite; L-Cysteine; L-Homocysteine; Adenylyl sulfate; Taurine; L-Homoserine; Hydrogen sulfide; Thiosulfate; Methanethiol; Dimethyl sulfide; O-Acetyl-L-serine; O-Succinyl-L-homoserine; Trithionate; Tetrathionate; 2-(Methylthio)ethanesulfonate; S,S-Dimethyl-beta-propiothetin; 3-(Methylthio)propanoate; Dimethyl sulfone; Dimethyl sulfoxide; Methanesulfonic acid; Alkanesulfonate; S-Sulfanylglutathione; Polysulfide; 3-(Methylthio)propanoyl-CoA; 3-(Methylthio)acryloyl-CoA; Protein-trisulfide

This pathway is Sulfur metabolism - Leuconostoc mesenteroides subsp. mesenteroides ATCC 8293.
KEGG pathway lme00920
Class: Metabolism > Energy metabolism

Sulfur is an essential element for life and the metabolism of organic sulfur compounds plays an important role in the global sulfur cycle. Sulfur occurs in various oxidation states ranging from +6 in sulfate to -2 in sulfide (H2S). Sulfate reduction can occur in both an energy consuming assimilatory pathway and an energy producing dissimilatory pathway. The assimilatory pathway, which is found in a wide range of organisms, produces reduced sulfur compounds for the biosynthesis of S-containing amino acids and does not lead to direct excretion of sulfide. In the dissimilatory pathway, which is restricted to obligatory anaerobic bacterial and archaeal lineages, sulfate (or sulfur) is the terminal electron acceptor of the respiratory chain producing large quantities of inorganic sulfide. Both pathways start from the activation of sulfate by reaction with ATP to form adenylyl sulfate (APS). In the assimilatory pathway APS is converted to 3'-phosphoadenylyl sulfate (PAPS) and then reduced to sulfite, and sulfite is further reduced to sulfide by the assimilatory sulfite reductase. In the dissimilatory pathway APS is directly reduced to sulfite, and sulfite is further reduced to sulfide by the dissimilatory sulfite reductase. The capacity for oxidation of sulfur is quite widespread among bacteria and archaea, comprising phototrophs and chemolithoautotrophs. The SOX (sulfur-oxidation) system is a well-known sulfur oxidation pathway and is found in both photosynthetic and non-photosynthetic sulfur-oxidizing bacteria. Green sulfur bacteria and purple sulfur bacteria carry out anoxygenic photosynthesis with reduced sulfur compounds such as sulfide and elemental sulfur, as well as thiosulfate (in some species with the SOX system), as the electron donor for photoautotrophic growth. In some chemolithoautotrophic sulfur oxidizers (such as Thiobacillus denitrificans), it has been suggested that dissimilatory sulfur reduction enzymes operate in the reverse direction, forming a sulfur oxidation pathway from sulfite to APS and then to sulfate.

Modules complete in this genome
- Cysteine biosynthesis, serine => cysteine (M00021)

Related pathways
- Glycine, serine and threonine metabolism; Cysteine and methionine metabolism; Methane metabolism
